# Coenzyme metabolism > tetrahydrofolate metabolism > tetrahydrofolate (THF) interconversions > 10-formyl-THF synthetase

Organism: Avicennia marina
Source: MapMan bin assignment (PLAZA 5.0)

Genes assigned to this bin (1):
- MSTRG.18392

Identifier: 7.5.7.1
Parent bin: Coenzyme metabolism > tetrahydrofolate metabolism > tetrahydrofolate (THF) interconversions
